ecModel_batch (Yeast-Species-GEMs, ec_Kluyveromyces_lactis_GEM): Reactions with no subsystem (part 4 of 17)
Organism: Kluyveromyces lactis
3409 reactions and 647 genes.

- 3'-dephospho-CoA + ATP -> ADP + CoA + H+ in the cytoplasm. dephospho-CoA kinase, no gene assigned.
- 7,8-dihydroneopterin 3'-triphosphate + H2O -> 7,8-dihydroneopterin 3'-phosphate + diphosphate + H+ in the cytoplasm. dihydroneopterin triphosphate pyrophosphatase, no gene assigned.
- 7,8-dihydroneopterin 3'-phosphate + H2O + 9.2593e-05 prot_Q6CPX3 -> 7,8-dihydroneopterin + phosphate in the cytoplasm. dihydroneopterin monophosphate dephosphorylase (No1), encoded by GET3.
- 7,8-dihydroneopterin [cytoplasm] -> 7,8-dihydroneopterin [mitochondrion]. dhnpt transport, no gene assigned.
- 7,8-dihydroneopterin [mitochondrion] -> 7,8-dihydroneopterin [cytoplasm]. dhnpt transport (reversible), no gene assigned.
- diphosphate [cytoplasm] -> diphosphate [peroxisome]. diphosphate transport, no gene assigned.
- ATP + FMN + H+ -> diphosphate + FAD in the mitochondrion. FMN adenylyltransferase, encoded by FAD1.
- formate [mitochondrion] -> formate [cytoplasm]. formate transport, no gene assigned.
- formate [cytoplasm] -> formate [extracellular]. formate transport (reversible), encoded by AQR1.
- formate [extracellular] -> formate [cytoplasm]. formate transport, encoded by AQR1.
- ATP + D-fructose 1-phosphate -> ADP + D-fructose 1,6-bisphosphate + H+ in the cytoplasm. fructose-1-phosphate kinase, no gene assigned.
- GDP [Golgi] -> GDP [cytoplasm]. GDP transport, no gene assigned.
- GDP [cytoplasm] -> GDP [nucleus]. GDP transport, no gene assigned.
- guanosine [extracellular] -> guanosine [cytoplasm]. guanosine transport, no gene assigned.
- ATP + guanosine -> ADP + GMP + H+ in the cytoplasm. guanosine kinase, no gene assigned.
- GMP [cytoplasm] + H+ [cytoplasm] -> H+ [extracellular] + GMP [extracellular]. GMP transport via proton symport (reversible), no gene assigned.
- H+ [extracellular] + GMP [extracellular] -> GMP [cytoplasm] + H+ [cytoplasm]. GMP transport via proton symport, no gene assigned.
- guanosine [cytoplasm] -> guanosine [mitochondrion]. guanosine transport, no gene assigned.
- H+ [extracellular] -> H+ [cytoplasm]. H+ diffusion, no gene assigned.
- H+ [cytoplasm] -> H+ [endoplasmic reticulum]. H+ diffusion, no gene assigned.
- H+ [cytoplasm] -> H+ [Golgi]. H+ diffusion, no gene assigned.
- H+ [cytoplasm] -> H+ [lipid particle]. H+ diffusion, no gene assigned.
- H+ [cytoplasm] -> H+ [nucleus]. H+ diffusion, no gene assigned.
- H+ [cytoplasm] -> H+ [peroxisome]. H+ diffusion, no gene assigned.
- H+ [cytoplasm] -> H+ [vacuole]. H+ diffusion, no gene assigned.
- hydrogen peroxide [cytoplasm] -> hydrogen peroxide [nucleus]. hydrogen peroxide transport, no gene assigned.
- inosine [extracellular] -> inosine [cytoplasm]. inosine transport, no gene assigned.
- ATP + inosine -> ADP + H+ + IMP in the cytoplasm. insosine kinase, no gene assigned.
- 1-pyrroline-3-hydroxy-5-carboxylic acid + H+ + H2O -> L-4-hydroxyglutamic semialdehyde in the mitochondrion. L-1-pyrroline-3-hydroxy-5-carboxylate spontaneous conversion to L-4-hydroxyglutamate semialdehyde, no gene assigned.
- H+ + L-2-amino-3-oxobutanoate -> aminoacetone + CO2 in the cytoplasm. L-2-amino-3-oxobutanoate decarboxylation (spontaneous), no gene assigned.
- aminoacetone + H2O + oxygen -> ammonium + hydrogen peroxide + methylglyoxal in the cytoplasm. Aminoacetone:oxygen oxidoreductase(deaminating)(flavin-containing), no gene assigned.
- (R)-carnitine [mitochondrion] -> (R)-carnitine [cytoplasm]. L-carnitine transport, encoded by CRC1.
- L-isoleucine [mitochondrion] -> L-isoleucine [cytoplasm]. L-isoleucine transport, no gene assigned.
- H+ [vacuole] + L-isoleucine [cytoplasm] -> H+ [cytoplasm] + L-isoleucine [vacuole]. L-isoleucine transport, encoded by AVT1.
- H+ [cytoplasm] + L-isoleucine [cytoplasm] -> H+ [extracellular] + L-isoleucine [extracellular]. L-isoleucine transport (reversible), encoded by BAP2 or TAT1 or AGP1 or BAP3 or GAP1.
- H+ [extracellular] + L-isoleucine [extracellular] -> H+ [cytoplasm] + L-isoleucine [cytoplasm]. L-isoleucine transport, encoded by BAP2 or TAT1 or AGP1 or BAP3 or GAP1.
- NADPH [cytoplasm] -> NADPH [endoplasmic reticulum]. NADPH transport, no gene assigned.
- ammonium [cytoplasm] -> ammonium [mitochondrion]. NH3 transport, no gene assigned.
- NMN [extracellular] -> NMN [cytoplasm]. NMN transport, no gene assigned.
- NMN [cytoplasm] -> NMN [nucleus]. NMN transport, no gene assigned.
- NMN [nucleus] -> NMN [cytoplasm]. NMN transport (reversible), no gene assigned.
- NMN [cytoplasm] -> NMN [peroxisome]. NMN transport, no gene assigned.
- NMN [peroxisome] -> NMN [cytoplasm]. NMN transport (reversible), no gene assigned.
- oxygen [cytoplasm] -> oxygen [endoplasmic reticulum]. O2 transport, no gene assigned.
- oxygen [cytoplasm] -> oxygen [mitochondrion]. O2 transport, no gene assigned.
- oxygen [extracellular] -> oxygen [cytoplasm]. O2 transport, no gene assigned.
- oxygen [cytoplasm] -> oxygen [peroxisome]. O2 transport, no gene assigned.
- glutathione disulfide [extracellular] -> glutathione disulfide [cytoplasm]. oxidized glutathione uniport, encoded by OPT1.
- phosphate [cytoplasm] -> phosphate [vacuole]. phosphate transport, encoded by PHO91.
- 5-amino-6-(5-phosphoribitylamino)uracil + H2O -> 5-amino-6-(D-ribitylamino)uracil + phosphate in the cytoplasm. pyrimidine phosphatase, no gene assigned.
- diphosphate [cytoplasm] -> diphosphate [mitochondrion]. pyrophosphate transport, no gene assigned.
- riboflavin [extracellular] -> riboflavin [cytoplasm]. riboflavin transport, encoded by MCH5.
- D-ribose [extracellular] -> D-ribose [cytoplasm]. ribose transporter, encoded by HXT7 or HXT4.
- H2O + TMP -> phosphate + thiamine in the cytoplasm. thiamin phosphatase, encoded by KLLA0_A00176g.
- ATP + TMP -> ADP + TDP in the cytoplasm. thiamine-phosphate kinase, no gene assigned.
- TDP [cytoplasm] -> TDP [mitochondrion]. thiamine diphosphate transport, encoded by TPC1.
- H2O [cytoplasm] -> H2O [endoplasmic reticulum]. water diffusion, encoded by KLLA0_B10010g.
- H2O [cytoplasm] -> H2O [Golgi]. water diffusion, no gene assigned.
- H2O [cytoplasm] -> H2O [mitochondrion]. water diffusion, no gene assigned.
- H2O [cytoplasm] -> H2O [nucleus]. water diffusion, no gene assigned.
- H2O [cytoplasm] -> H2O [peroxisome]. water diffusion, no gene assigned.
- H2O [cytoplasm] -> H2O [vacuole]. water diffusion, no gene assigned.
- xanthosine [extracellular] -> xanthosine [cytoplasm]. xanthosine transport, no gene assigned.
- CoA [cytoplasm] -> CoA [lipid particle]. coenzyme A: cytoplasm to LP, no gene assigned.
- H+ [cytoplasm] -> H+ [mitochondrion]. proton leak, no gene assigned.
- H+ [cytoplasm] -> H+ [endoplasmic reticulum membrane]. H+ transport, cytoplasm-ER membrane, no gene assigned.
- H2O [cytoplasm] -> H2O [endoplasmic reticulum membrane]. H2O transport, cytoplasm-ER membrane, encoded by KLLA0_B10010g.
- CO2 [cytoplasm] -> CO2 [endoplasmic reticulum membrane]. CO2 transport, cytoplasm-ER membrane, no gene assigned.
- CoA [cytoplasm] -> CoA [endoplasmic reticulum membrane]. coenzyme A transport, cytoplasm-ER membrane, no gene assigned.
- NADPH [cytoplasm] -> NADPH [endoplasmic reticulum membrane]. NADPH transport, cytoplasm-ER membrane, no gene assigned.
- oxygen [cytoplasm] -> oxygen [endoplasmic reticulum membrane]. O2 transport, cytoplasm-ER membrane, no gene assigned.
- NADH [cytoplasm] -> NADH [endoplasmic reticulum membrane]. NADH transport, cytoplasm-ER membrane, no gene assigned.
- NAD [cytoplasm] -> NAD [endoplasmic reticulum membrane]. NAD transport, cytoplasm-ER membrane, no gene assigned.
- diphosphate [cytoplasm] -> diphosphate [endoplasmic reticulum membrane]. diphosphate transport, cytoplasm-ER membrane, no gene assigned.
- phosphate [cytoplasm] -> phosphate [endoplasmic reticulum membrane]. phosphate transport, cytoplasm-ER membrane, no gene assigned.
- CMP [cytoplasm] -> CMP [endoplasmic reticulum membrane]. CMP transport, cytoplasm-ER membrane, no gene assigned.
- ATP [cytoplasm] -> ATP [endoplasmic reticulum membrane]. ATP transport, cytoplasm-ER membrane, no gene assigned.
- AMP [cytoplasm] -> AMP [endoplasmic reticulum membrane]. AMP transport, cytoplasm-ER membrane, no gene assigned.
- NADPH [cytoplasm] -> NADPH [lipid particle]. NADPH transport, cytoplasm-lipid particle, no gene assigned.
- ATP [cytoplasm] -> ATP [lipid particle]. ATP transport, cytoplasm-lipid particle, no gene assigned.
- AMP [cytoplasm] -> AMP [lipid particle]. AMP transport, cytoplasm-lipid particle, no gene assigned.
- diphosphate [cytoplasm] -> diphosphate [lipid particle]. diphosphate transport, cytoplasm-lipid particle, no gene assigned.
- H2O [cytoplasm] -> H2O [lipid particle]. H2O transport, cytoplasm-lipid particle, no gene assigned.
- ATP [cytoplasm] -> ATP [cell envelope]. ATP transport, cytoplasm-cell envelope, no gene assigned.
- ADP [cytoplasm] -> ADP [cell envelope]. ADP transport, cytoplasm-cell envelope, no gene assigned.
- H+ [cytoplasm] -> H+ [cell envelope]. H+ transport, cytoplasm-cell envelope, no gene assigned.
- H2O [cytoplasm] -> H2O [cell envelope]. H2O transport, cytoplasm-cell envelope, encoded by KLLA0_B10010g.
- phosphate [cytoplasm] -> phosphate [cell envelope]. phosphate transport, cytoplasm-cell envelope, encoded by PHO87 or PHO90 or PHO84.
- H2O [cytoplasm] -> H2O [vacuolar membrane]. H2O transport, cytoplasm-vacuolar membrane, no gene assigned.
- phosphate [cytoplasm] -> phosphate [vacuolar membrane]. phosphate transport, cytoplasm-vacuolar membrane, encoded by PHO91.
- H+ [cytoplasm] -> H+ [vacuolar membrane]. H+ transport, cytoplasm-vacuolar membrane, no gene assigned.
- ATP [cytoplasm] -> ATP [vacuolar membrane]. ATP transport, cytoplasm-vacuolar membrane, no gene assigned.
- ADP [cytoplasm] -> ADP [vacuolar membrane]. ADP transport, cytoplasm-vacuolar membrane, no gene assigned.
- CO2 [cytoplasm] -> CO2 [vacuolar membrane]. carbon dioxide transport, cytoplasm-vacuolar membrane, no gene assigned.
- H2O [cytoplasm] -> H2O [Golgi membrane]. H2O transport, cytoplasm-Golgi membrane, no gene assigned.
- phosphate [cytoplasm] -> phosphate [Golgi membrane]. phosphate transport, cytoplasm-Golgi membrane, no gene assigned.
- H+ [cytoplasm] -> H+ [Golgi membrane]. H+ transport, cytoplasm-Golgi membrane, no gene assigned.
- CO2 [cytoplasm] -> CO2 [Golgi membrane]. carbon dioxide transport, cytoplasm-Golgi membrane, no gene assigned.
- ATP [cytoplasm] -> ATP [Golgi membrane]. ATP transport, cytoplasm-Golgi membrane, no gene assigned.
- ADP [cytoplasm] -> ADP [Golgi membrane]. ADP transport, cytoplasm-Golgi membrane, no gene assigned.
- H2O [cytoplasm] -> H2O [mitochondrial membrane]. H2O transport, cytoplasm-mitochondrial membrane, no gene assigned.
- CO2 [cytoplasm] -> CO2 [mitochondrial membrane]. carbon dioxide transport, cytoplasm-mitochondrial membrane, no gene assigned.
- CoA [mitochondrial membrane] -> CoA [cytoplasm]. coenzyme A transport, mitochondrial membrane-cytoplasm, encoded by LEU5.
- phosphate [endoplasmic reticulum] -> phosphate [endoplasmic reticulum membrane]. phosphate transport, ER-ER membrane, no gene assigned.
- H+ [mitochondrion] -> H+ [mitochondrial membrane]. H+ transport, mitochondrion-mitochondrial membrane, no gene assigned.
- CMP [mitochondrion] -> CMP [mitochondrial membrane]. CMP transport, mitochondrion-mitochondrial membrane, encoded by RIM2.
- phosphate [mitochondrion] -> phosphate [mitochondrial membrane]. phosphate transport, mitochondrion-mitochondrial membrane, encoded by MIR1.
- diphosphate [mitochondrion] -> diphosphate [mitochondrial membrane]. diphosphate transport, mitochondrion-mitochondrial membrane, no gene assigned.
- ATP + H2O -> ADP + H+ + phosphate in the cytoplasm. non-growth associated maintenance reaction, no gene assigned.
- phytosphingosine [endoplasmic reticulum] -> 0.317513 long-chain base backbone [endoplasmic reticulum] + 0.284483 C18:0 chain [cytoplasm]. phytosphingosine [endoplasmic reticulum] SLIME rxn, no gene assigned.
- long-chain base backbone [endoplasmic reticulum] -> long-chain base backbone [cytoplasm]. long-chain base transport, no gene assigned.
- 0.00808584 C16:0 chain + 0.0237302 C16:1 chain + 0.00226632 C18:0 chain + 0.00870664 C18:1 chain -> lipid chain in the cytoplasm. lipid chain pseudoreaction, no gene assigned.
- lipid backbone + lipid chain -> lipid in the cytoplasm. lipid pseudoreaction - merge, no gene assigned.
- phytosphingosine 1-phosphate [endoplasmic reticulum] -> 0.397493 long-chain base phosphate backbone [endoplasmic reticulum] + 0.284483 C18:0 chain [cytoplasm]. phytosphingosine 1-phosphate [endoplasmic reticulum] SLIME rxn, no gene assigned.
- long-chain base phosphate backbone [endoplasmic reticulum] -> long-chain base phosphate backbone [cytoplasm]. long-chain base phosphate transport, no gene assigned.
- sphinganine [endoplasmic reticulum] -> 0.302521 long-chain base backbone [endoplasmic reticulum] + 0.284483 C18:0 chain [cytoplasm]. sphinganine [endoplasmic reticulum] SLIME rxn, no gene assigned.
- sphinganine 1-phosphate [endoplasmic reticulum] -> 0.380485 long-chain base phosphate backbone [endoplasmic reticulum] + 0.284483 C18:0 chain [cytoplasm]. sphinganine 1-phosphate [endoplasmic reticulum] SLIME rxn, no gene assigned.
- phosphatidylglycerol (1-16:0, 2-16:1) [mitochondrial membrane] -> 0.720965 phosphatidylglycerol backbone [mitochondrial membrane] + 0.256429 C16:0 chain [cytoplasm] + 0.254413 C16:1 chain [cytoplasm]. phosphatidylglycerol (1-16:0, 2-16:1) [mitochondrial membrane] SLIME rxn, no gene assigned.
- phosphatidylglycerol backbone [mitochondrial membrane] -> phosphatidylglycerol backbone [cytoplasm]. phosphatidylglycerol transport, no gene assigned.
- phosphatidylglycerol (1-16:1, 2-16:1) [mitochondrial membrane] -> 0.71895 phosphatidylglycerol backbone [mitochondrial membrane] + 0.508826 C16:1 chain [cytoplasm]. phosphatidylglycerol (1-16:1, 2-16:1) [mitochondrial membrane] SLIME rxn, no gene assigned.
- phosphatidylglycerol (1-18:0, 2-16:1) [mitochondrial membrane] -> 0.749019 phosphatidylglycerol backbone [mitochondrial membrane] + 0.254413 C16:1 chain [cytoplasm] + 0.284483 C18:0 chain [cytoplasm]. phosphatidylglycerol (1-18:0, 2-16:1) [mitochondrial membrane] SLIME rxn, no gene assigned.
- phosphatidylglycerol (1-18:1, 2-16:1) [mitochondrial membrane] -> 0.747003 phosphatidylglycerol backbone [mitochondrial membrane] + 0.254413 C16:1 chain [cytoplasm] + 0.282467 C18:1 chain [cytoplasm]. phosphatidylglycerol (1-18:1, 2-16:1) [mitochondrial membrane] SLIME rxn, no gene assigned.
- phosphatidylglycerol (1-16:0, 2-18:1) [mitochondrial membrane] -> 0.749019 phosphatidylglycerol backbone [mitochondrial membrane] + 0.256429 C16:0 chain [cytoplasm] + 0.282467 C18:1 chain [cytoplasm]. phosphatidylglycerol (1-16:0, 2-18:1) [mitochondrial membrane] SLIME rxn, no gene assigned.
- phosphatidylglycerol (1-16:1, 2-18:1) [mitochondrial membrane] -> 0.747003 phosphatidylglycerol backbone [mitochondrial membrane] + 0.254413 C16:1 chain [cytoplasm] + 0.282467 C18:1 chain [cytoplasm]. phosphatidylglycerol (1-16:1, 2-18:1) [mitochondrial membrane] SLIME rxn, no gene assigned.
- cardiolipin (1-16:0, 2-16:1, 3-16:0, 4-16:1) [mitochondrial membrane] -> 1.35185 cardiolipin backbone [mitochondrial membrane] + 0.512858 C16:0 chain [cytoplasm] + 0.508826 C16:1 chain [cytoplasm]. cardiolipin (1-16:0, 2-16:1, 3-16:0, 4-16:1) [mitochondrial membrane] SLIME rxn, no gene assigned.
- cardiolipin backbone [mitochondrial membrane] -> cardiolipin backbone [cytoplasm]. cardiolipin transport, no gene assigned.
- cardiolipin (1-16:0, 2-16:1, 3-16:1, 4-16:1) [mitochondrial membrane] -> 1.34782 cardiolipin backbone [mitochondrial membrane] + 0.256429 C16:0 chain [cytoplasm] + 0.763239 C16:1 chain [cytoplasm]. cardiolipin (1-16:0, 2-16:1, 3-16:1, 4-16:1) [mitochondrial membrane] SLIME rxn, no gene assigned.
- cardiolipin (1-16:0, 2-16:1, 3-18:0, 4-16:1) [mitochondrial membrane] -> 1.37991 cardiolipin backbone [mitochondrial membrane] + 0.256429 C16:0 chain [cytoplasm] + 0.508826 C16:1 chain [cytoplasm] + 0.284483 C18:0 chain [cytoplasm]. cardiolipin (1-16:0, 2-16:1, 3-18:0, 4-16:1) [mitochondrial membrane] SLIME rxn, no gene assigned.
- cardiolipin (1-16:0, 2-16:1, 3-18:1, 4-16:1) [mitochondrial membrane] -> 1.37587 cardiolipin backbone [mitochondrial membrane] + 0.256429 C16:0 chain [cytoplasm] + 0.508826 C16:1 chain [cytoplasm] + 0.282467 C18:1 chain [cytoplasm]. cardiolipin (1-16:0, 2-16:1, 3-18:1, 4-16:1) [mitochondrial membrane] SLIME rxn, no gene assigned.
- cardiolipin (1-16:0, 2-16:1, 3-16:0, 4-18:1) [mitochondrial membrane] -> 1.37991 cardiolipin backbone [mitochondrial membrane] + 0.512858 C16:0 chain [cytoplasm] + 0.254413 C16:1 chain [cytoplasm] + 0.282467 C18:1 chain [cytoplasm]. cardiolipin (1-16:0, 2-16:1, 3-16:0, 4-18:1) [mitochondrial membrane] SLIME rxn, no gene assigned.
- cardiolipin (1-16:0, 2-16:1, 3-16:1, 4-18:1) [mitochondrial membrane] -> 1.37587 cardiolipin backbone [mitochondrial membrane] + 0.256429 C16:0 chain [cytoplasm] + 0.508826 C16:1 chain [cytoplasm] + 0.282467 C18:1 chain [cytoplasm]. cardiolipin (1-16:0, 2-16:1, 3-16:1, 4-18:1) [mitochondrial membrane] SLIME rxn, no gene assigned.
- cardiolipin (1-16:1, 2-16:1, 3-16:0, 4-16:1) [mitochondrial membrane] -> 1.34984 cardiolipin backbone [mitochondrial membrane] + 0.256429 C16:0 chain [cytoplasm] + 0.763239 C16:1 chain [cytoplasm]. cardiolipin (1-16:1, 2-16:1, 3-16:0, 4-16:1) [mitochondrial membrane] SLIME rxn, no gene assigned.
- cardiolipin (1-16:1, 2-16:1, 3-16:1, 4-16:1) [mitochondrial membrane] -> 1.3458 cardiolipin backbone [mitochondrial membrane] + 1.01765 C16:1 chain [cytoplasm]. cardiolipin (1-16:1, 2-16:1, 3-16:1, 4-16:1) [mitochondrial membrane] SLIME rxn, no gene assigned.
- cardiolipin (1-16:1, 2-16:1, 3-18:0, 4-16:1) [mitochondrial membrane] -> 1.37789 cardiolipin backbone [mitochondrial membrane] + 0.763239 C16:1 chain [cytoplasm] + 0.284483 C18:0 chain [cytoplasm]. cardiolipin (1-16:1, 2-16:1, 3-18:0, 4-16:1) [mitochondrial membrane] SLIME rxn, no gene assigned.
- cardiolipin (1-16:1, 2-16:1, 3-18:1, 4-16:1) [mitochondrial membrane] -> 1.37386 cardiolipin backbone [mitochondrial membrane] + 0.763239 C16:1 chain [cytoplasm] + 0.282467 C18:1 chain [cytoplasm]. cardiolipin (1-16:1, 2-16:1, 3-18:1, 4-16:1) [mitochondrial membrane] SLIME rxn, no gene assigned.
- cardiolipin (1-16:1, 2-16:1, 3-16:0, 4-18:1) [mitochondrial membrane] -> 1.37789 cardiolipin backbone [mitochondrial membrane] + 0.256429 C16:0 chain [cytoplasm] + 0.508826 C16:1 chain [cytoplasm] + 0.282467 C18:1 chain [cytoplasm]. cardiolipin (1-16:1, 2-16:1, 3-16:0, 4-18:1) [mitochondrial membrane] SLIME rxn, no gene assigned.
- cardiolipin (1-16:1, 2-16:1, 3-16:1, 4-18:1) [mitochondrial membrane] -> 1.37386 cardiolipin backbone [mitochondrial membrane] + 0.763239 C16:1 chain [cytoplasm] + 0.282467 C18:1 chain [cytoplasm]. cardiolipin (1-16:1, 2-16:1, 3-16:1, 4-18:1) [mitochondrial membrane] SLIME rxn, no gene assigned.
- cardiolipin (1-18:0, 2-16:1, 3-16:0, 4-16:1) [mitochondrial membrane] -> 1.37991 cardiolipin backbone [mitochondrial membrane] + 0.256429 C16:0 chain [cytoplasm] + 0.508826 C16:1 chain [cytoplasm] + 0.284483 C18:0 chain [cytoplasm]. cardiolipin (1-18:0, 2-16:1, 3-16:0, 4-16:1) [mitochondrial membrane] SLIME rxn, no gene assigned.
- cardiolipin (1-18:0, 2-16:1, 3-16:1, 4-16:1) [mitochondrial membrane] -> 1.37587 cardiolipin backbone [mitochondrial membrane] + 0.763239 C16:1 chain [cytoplasm] + 0.284483 C18:0 chain [cytoplasm]. cardiolipin (1-18:0, 2-16:1, 3-16:1, 4-16:1) [mitochondrial membrane] SLIME rxn, no gene assigned.
- cardiolipin (1-18:0, 2-16:1, 3-18:0, 4-16:1) [mitochondrial membrane] -> 1.40796 cardiolipin backbone [mitochondrial membrane] + 0.508826 C16:1 chain [cytoplasm] + 0.568965 C18:0 chain [cytoplasm]. cardiolipin (1-18:0, 2-16:1, 3-18:0, 4-16:1) [mitochondrial membrane] SLIME rxn, no gene assigned.
- cardiolipin (1-18:0, 2-16:1, 3-18:1, 4-16:1) [mitochondrial membrane] -> 1.40393 cardiolipin backbone [mitochondrial membrane] + 0.508826 C16:1 chain [cytoplasm] + 0.284483 C18:0 chain [cytoplasm] + 0.282467 C18:1 chain [cytoplasm]. cardiolipin (1-18:0, 2-16:1, 3-18:1, 4-16:1) [mitochondrial membrane] SLIME rxn, no gene assigned.
- cardiolipin (1-18:0, 2-16:1, 3-16:0, 4-18:1) [mitochondrial membrane] -> 1.40796 cardiolipin backbone [mitochondrial membrane] + 0.256429 C16:0 chain [cytoplasm] + 0.254413 C16:1 chain [cytoplasm] + 0.284483 C18:0 chain [cytoplasm] + 0.282467 C18:1 chain [cytoplasm]. cardiolipin (1-18:0, 2-16:1, 3-16:0, 4-18:1) [mitochondrial membrane] SLIME rxn, no gene assigned.
- cardiolipin (1-18:0, 2-16:1, 3-16:1, 4-18:1) [mitochondrial membrane] -> 1.40393 cardiolipin backbone [mitochondrial membrane] + 0.508826 C16:1 chain [cytoplasm] + 0.284483 C18:0 chain [cytoplasm] + 0.282467 C18:1 chain [cytoplasm]. cardiolipin (1-18:0, 2-16:1, 3-16:1, 4-18:1) [mitochondrial membrane] SLIME rxn, no gene assigned.
- cardiolipin (1-18:1, 2-16:1, 3-16:0, 4-16:1) [mitochondrial membrane] -> 1.37789 cardiolipin backbone [mitochondrial membrane] + 0.256429 C16:0 chain [cytoplasm] + 0.508826 C16:1 chain [cytoplasm] + 0.282467 C18:1 chain [cytoplasm]. cardiolipin (1-18:1, 2-16:1, 3-16:0, 4-16:1) [mitochondrial membrane] SLIME rxn, no gene assigned.
- cardiolipin (1-18:1, 2-16:1, 3-16:1, 4-16:1) [mitochondrial membrane] -> 1.37386 cardiolipin backbone [mitochondrial membrane] + 0.763239 C16:1 chain [cytoplasm] + 0.282467 C18:1 chain [cytoplasm]. cardiolipin (1-18:1, 2-16:1, 3-16:1, 4-16:1) [mitochondrial membrane] SLIME rxn, no gene assigned.
- cardiolipin (1-18:1, 2-16:1, 3-18:0, 4-16:1) [mitochondrial membrane] -> 1.40594 cardiolipin backbone [mitochondrial membrane] + 0.508826 C16:1 chain [cytoplasm] + 0.284483 C18:0 chain [cytoplasm] + 0.282467 C18:1 chain [cytoplasm]. cardiolipin (1-18:1, 2-16:1, 3-18:0, 4-16:1) [mitochondrial membrane] SLIME rxn, no gene assigned.
- cardiolipin (1-18:1, 2-16:1, 3-18:1, 4-16:1) [mitochondrial membrane] -> 1.40191 cardiolipin backbone [mitochondrial membrane] + 0.508826 C16:1 chain [cytoplasm] + 0.564934 C18:1 chain [cytoplasm]. cardiolipin (1-18:1, 2-16:1, 3-18:1, 4-16:1) [mitochondrial membrane] SLIME rxn, no gene assigned.
- cardiolipin (1-18:1, 2-16:1, 3-16:0, 4-18:1) [mitochondrial membrane] -> 1.40594 cardiolipin backbone [mitochondrial membrane] + 0.256429 C16:0 chain [cytoplasm] + 0.254413 C16:1 chain [cytoplasm] + 0.564934 C18:1 chain [cytoplasm]. cardiolipin (1-18:1, 2-16:1, 3-16:0, 4-18:1) [mitochondrial membrane] SLIME rxn, no gene assigned.
- cardiolipin (1-18:1, 2-16:1, 3-16:1, 4-18:1) [mitochondrial membrane] -> 1.40191 cardiolipin backbone [mitochondrial membrane] + 0.508826 C16:1 chain [cytoplasm] + 0.564934 C18:1 chain [cytoplasm]. cardiolipin (1-18:1, 2-16:1, 3-16:1, 4-18:1) [mitochondrial membrane] SLIME rxn, no gene assigned.
- cardiolipin (1-16:0, 2-18:1, 3-16:0, 4-16:1) [mitochondrial membrane] -> 1.37991 cardiolipin backbone [mitochondrial membrane] + 0.512858 C16:0 chain [cytoplasm] + 0.254413 C16:1 chain [cytoplasm] + 0.282467 C18:1 chain [cytoplasm]. cardiolipin (1-16:0, 2-18:1, 3-16:0, 4-16:1) [mitochondrial membrane] SLIME rxn, no gene assigned.
- cardiolipin (1-16:0, 2-18:1, 3-16:1, 4-16:1) [mitochondrial membrane] -> 1.37587 cardiolipin backbone [mitochondrial membrane] + 0.256429 C16:0 chain [cytoplasm] + 0.508826 C16:1 chain [cytoplasm] + 0.282467 C18:1 chain [cytoplasm]. cardiolipin (1-16:0, 2-18:1, 3-16:1, 4-16:1) [mitochondrial membrane] SLIME rxn, no gene assigned.
- cardiolipin (1-16:0, 2-18:1, 3-18:0, 4-16:1) [mitochondrial membrane] -> 1.40796 cardiolipin backbone [mitochondrial membrane] + 0.256429 C16:0 chain [cytoplasm] + 0.254413 C16:1 chain [cytoplasm] + 0.284483 C18:0 chain [cytoplasm] + 0.282467 C18:1 chain [cytoplasm]. cardiolipin (1-16:0, 2-18:1, 3-18:0, 4-16:1) [mitochondrial membrane] SLIME rxn, no gene assigned.
- cardiolipin (1-16:0, 2-18:1, 3-18:1, 4-16:1) [mitochondrial membrane] -> 1.40393 cardiolipin backbone [mitochondrial membrane] + 0.256429 C16:0 chain [cytoplasm] + 0.254413 C16:1 chain [cytoplasm] + 0.564934 C18:1 chain [cytoplasm]. cardiolipin (1-16:0, 2-18:1, 3-18:1, 4-16:1) [mitochondrial membrane] SLIME rxn, no gene assigned.
- cardiolipin (1-16:0, 2-18:1, 3-16:0, 4-18:1) [mitochondrial membrane] -> 1.40796 cardiolipin backbone [mitochondrial membrane] + 0.512858 C16:0 chain [cytoplasm] + 0.564934 C18:1 chain [cytoplasm]. cardiolipin (1-16:0, 2-18:1, 3-16:0, 4-18:1) [mitochondrial membrane] SLIME rxn, no gene assigned.
- cardiolipin (1-16:0, 2-18:1, 3-16:1, 4-18:1) [mitochondrial membrane] -> 1.40393 cardiolipin backbone [mitochondrial membrane] + 0.256429 C16:0 chain [cytoplasm] + 0.254413 C16:1 chain [cytoplasm] + 0.564934 C18:1 chain [cytoplasm]. cardiolipin (1-16:0, 2-18:1, 3-16:1, 4-18:1) [mitochondrial membrane] SLIME rxn, no gene assigned.
- cardiolipin (1-16:1, 2-18:1, 3-16:0, 4-16:1) [mitochondrial membrane] -> 1.37789 cardiolipin backbone [mitochondrial membrane] + 0.256429 C16:0 chain [cytoplasm] + 0.508826 C16:1 chain [cytoplasm] + 0.282467 C18:1 chain [cytoplasm]. cardiolipin (1-16:1, 2-18:1, 3-16:0, 4-16:1) [mitochondrial membrane] SLIME rxn, no gene assigned.
- cardiolipin (1-16:1, 2-18:1, 3-16:1, 4-16:1) [mitochondrial membrane] -> 1.37386 cardiolipin backbone [mitochondrial membrane] + 0.763239 C16:1 chain [cytoplasm] + 0.282467 C18:1 chain [cytoplasm]. cardiolipin (1-16:1, 2-18:1, 3-16:1, 4-16:1) [mitochondrial membrane] SLIME rxn, no gene assigned.
- cardiolipin (1-16:1, 2-18:1, 3-18:0, 4-16:1) [mitochondrial membrane] -> 1.40594 cardiolipin backbone [mitochondrial membrane] + 0.508826 C16:1 chain [cytoplasm] + 0.284483 C18:0 chain [cytoplasm] + 0.282467 C18:1 chain [cytoplasm]. cardiolipin (1-16:1, 2-18:1, 3-18:0, 4-16:1) [mitochondrial membrane] SLIME rxn, no gene assigned.
- cardiolipin (1-16:1, 2-18:1, 3-18:1, 4-16:1) [mitochondrial membrane] -> 1.40191 cardiolipin backbone [mitochondrial membrane] + 0.508826 C16:1 chain [cytoplasm] + 0.564934 C18:1 chain [cytoplasm]. cardiolipin (1-16:1, 2-18:1, 3-18:1, 4-16:1) [mitochondrial membrane] SLIME rxn, no gene assigned.
- cardiolipin (1-16:1, 2-18:1, 3-16:0, 4-18:1) [mitochondrial membrane] -> 1.40594 cardiolipin backbone [mitochondrial membrane] + 0.256429 C16:0 chain [cytoplasm] + 0.254413 C16:1 chain [cytoplasm] + 0.564934 C18:1 chain [cytoplasm]. cardiolipin (1-16:1, 2-18:1, 3-16:0, 4-18:1) [mitochondrial membrane] SLIME rxn, no gene assigned.
- cardiolipin (1-16:1, 2-18:1, 3-16:1, 4-18:1) [mitochondrial membrane] -> 1.40191 cardiolipin backbone [mitochondrial membrane] + 0.508826 C16:1 chain [cytoplasm] + 0.564934 C18:1 chain [cytoplasm]. cardiolipin (1-16:1, 2-18:1, 3-16:1, 4-18:1) [mitochondrial membrane] SLIME rxn, no gene assigned.
- cardiolipin (1-18:1, 2-18:1, 3-16:0, 4-16:1) [mitochondrial membrane] -> 1.40594 cardiolipin backbone [mitochondrial membrane] + 0.256429 C16:0 chain [cytoplasm] + 0.254413 C16:1 chain [cytoplasm] + 0.564934 C18:1 chain [cytoplasm]. cardiolipin (1-18:1, 2-18:1, 3-16:0, 4-16:1) [mitochondrial membrane] SLIME rxn, no gene assigned.
- cardiolipin (1-18:1, 2-18:1, 3-16:1, 4-16:1) [mitochondrial membrane] -> 1.40191 cardiolipin backbone [mitochondrial membrane] + 0.508826 C16:1 chain [cytoplasm] + 0.564934 C18:1 chain [cytoplasm]. cardiolipin (1-18:1, 2-18:1, 3-16:1, 4-16:1) [mitochondrial membrane] SLIME rxn, no gene assigned.
- cardiolipin (1-18:1, 2-18:1, 3-18:0, 4-16:1) [mitochondrial membrane] -> 1.434 cardiolipin backbone [mitochondrial membrane] + 0.254413 C16:1 chain [cytoplasm] + 0.284483 C18:0 chain [cytoplasm] + 0.564934 C18:1 chain [cytoplasm]. cardiolipin (1-18:1, 2-18:1, 3-18:0, 4-16:1) [mitochondrial membrane] SLIME rxn, no gene assigned.
- cardiolipin (1-18:1, 2-18:1, 3-18:1, 4-16:1) [mitochondrial membrane] -> 1.42997 cardiolipin backbone [mitochondrial membrane] + 0.254413 C16:1 chain [cytoplasm] + 0.8474 C18:1 chain [cytoplasm]. cardiolipin (1-18:1, 2-18:1, 3-18:1, 4-16:1) [mitochondrial membrane] SLIME rxn, no gene assigned.
- cardiolipin (1-18:1, 2-18:1, 3-16:0, 4-18:1) [mitochondrial membrane] -> 1.434 cardiolipin backbone [mitochondrial membrane] + 0.256429 C16:0 chain [cytoplasm] + 0.8474 C18:1 chain [cytoplasm]. cardiolipin (1-18:1, 2-18:1, 3-16:0, 4-18:1) [mitochondrial membrane] SLIME rxn, no gene assigned.
- cardiolipin (1-18:1, 2-18:1, 3-16:1, 4-18:1) [mitochondrial membrane] -> 1.42997 cardiolipin backbone [mitochondrial membrane] + 0.254413 C16:1 chain [cytoplasm] + 0.8474 C18:1 chain [cytoplasm]. cardiolipin (1-18:1, 2-18:1, 3-16:1, 4-18:1) [mitochondrial membrane] SLIME rxn, no gene assigned.
- cardiolipin (1-16:0, 2-16:1, 3-18:1, 4-18:1) [mitochondrial membrane] -> 1.40393 cardiolipin backbone [mitochondrial membrane] + 0.256429 C16:0 chain [cytoplasm] + 0.254413 C16:1 chain [cytoplasm] + 0.564934 C18:1 chain [cytoplasm]. cardiolipin (1-16:0, 2-16:1, 3-18:1, 4-18:1) [mitochondrial membrane] SLIME rxn, no gene assigned.
- cardiolipin (1-16:1, 2-16:1, 3-18:1, 4-18:1) [mitochondrial membrane] -> 1.40191 cardiolipin backbone [mitochondrial membrane] + 0.508826 C16:1 chain [cytoplasm] + 0.564934 C18:1 chain [cytoplasm]. cardiolipin (1-16:1, 2-16:1, 3-18:1, 4-18:1) [mitochondrial membrane] SLIME rxn, no gene assigned.
- cardiolipin (1-18:0, 2-16:1, 3-18:1, 4-18:1) [mitochondrial membrane] -> 1.43198 cardiolipin backbone [mitochondrial membrane] + 0.254413 C16:1 chain [cytoplasm] + 0.284483 C18:0 chain [cytoplasm] + 0.564934 C18:1 chain [cytoplasm]. cardiolipin (1-18:0, 2-16:1, 3-18:1, 4-18:1) [mitochondrial membrane] SLIME rxn, no gene assigned.
- cardiolipin (1-18:1, 2-16:1, 3-18:1, 4-18:1) [mitochondrial membrane] -> 1.42997 cardiolipin backbone [mitochondrial membrane] + 0.254413 C16:1 chain [cytoplasm] + 0.8474 C18:1 chain [cytoplasm]. cardiolipin (1-18:1, 2-16:1, 3-18:1, 4-18:1) [mitochondrial membrane] SLIME rxn, no gene assigned.
- cardiolipin (1-16:0, 2-18:1, 3-18:1, 4-18:1) [mitochondrial membrane] -> 1.43198 cardiolipin backbone [mitochondrial membrane] + 0.256429 C16:0 chain [cytoplasm] + 0.8474 C18:1 chain [cytoplasm]. cardiolipin (1-16:0, 2-18:1, 3-18:1, 4-18:1) [mitochondrial membrane] SLIME rxn, no gene assigned.
- cardiolipin (1-16:1, 2-18:1, 3-18:1, 4-18:1) [mitochondrial membrane] -> 1.42997 cardiolipin backbone [mitochondrial membrane] + 0.254413 C16:1 chain [cytoplasm] + 0.8474 C18:1 chain [cytoplasm]. cardiolipin (1-16:1, 2-18:1, 3-18:1, 4-18:1) [mitochondrial membrane] SLIME rxn, no gene assigned.
- ATP + alpha-D-Galactose -> ADP + alpha-D-galactose 1-phosphate + H+ in the cytoplasm. ATP:alpha-D-galactose 1-phosphotransferase, encoded by GAL3.
- ATP [cytoplasm] + H2O [cytoplasm] + sodium [cytoplasm] -> ADP [cytoplasm] + H+ [cytoplasm] + phosphate [cytoplasm] + sodium [extracellular]. Sodium transport ATPase 5 (EC 3.6.3.7), encoded by ENA5 or ENA2 or KLLA0_E14587g.
- NADH + 2 oxygen + 2 nitric oxide -> H+ + NAD + 2 nitrate in the cytoplasm. nitric oxide, NADPH2:oxygen oxidoreductase (EC 1.14.12.17), encoded by YHB1.
- NADPH + 2 oxygen + 2 nitric oxide -> H+ + NADP(+) + 2 nitrate in the cytoplasm. Flavohemoprotein (EC 1.14.12.17) (Flavohemoglobin) (Hemoglobin-like protein) (Nitric oxide dioxygenase) (NO oxygenase) (NOD), encoded by YHB1.
- ATP + H+ + (R)-Lipoate -> diphosphate + Lipoyl-AMP in the cytoplasm. Putative lipoate-protein ligase A (EC 6.3.1.20) (Altered inheritance rate of mitochondria protein 22), encoded by AIM22.
- ATP + (R)-Lipoate + Apoprotein -> AMP + diphosphate + Protein N6-(lipoyl)lysine in the cytoplasm. [lipoyl-carrier protein]-L-lysine:lipoate ligase (AMP-forming) (EC 6.3.1.20), encoded by AIM22.
- ammonium + ATP + Peptide diphthine -> AMP + diphosphate + H+ + Peptide diphthamide in the cytoplasm. diphthine:ammonia ligase (AMP-forming) (EC 6.3.1.14), encoded by DPH6.
- ATP + beta-D-Fructose 6-phosphate -> ADP + beta-D-fructose 2,6-bisphosphate + H+ in the cytoplasm. ATP:D-fructose-6-phosphate 2-phosphotransferase (EC 2.7.1.105, 3.1.3.46), encoded by KLLA0_B05709g.
- H2O + 1-oleoyl-sn-glycerol -> glycerol + H+ + oleate in the cytoplasm. Putative esterase YMR210W (EC 3.1.1.-), encoded by MGL2.
- glycerol [cytoplasm] -> glycerol [extracellular]. glycerol transport via channel, encoded by AQY3 or FPS1.
- glycerol [extracellular] + H+ [extracellular] -> glycerol [cytoplasm] + H+ [cytoplasm]. glycerol transport, encoded by STL1 or GUP1 or GUP2.
- glycerol [cytoplasm] -> glycerol [lipid particle]. glycerol transport, lipid particle-cytoplasm (reversible), no gene assigned.
- glycerol [lipid particle] -> glycerol [cytoplasm]. glycerol transport, lipid particle-cytoplasm, no gene assigned.
- oleate -> 0.281459 fatty acid backbone + 0.282467 C18:1 chain in the cytoplasm. oleate [cytoplasm] SLIME rxn, no gene assigned.
- 0.0069103 1-phosphatidyl-1D-myo-inositol backbone + 0.0265829 ergosterol + 0.0068058 ergosterol ester backbone + 0.0014801 fatty acid backbone + 0.0059508 phosphatidyl-L-serine backbone + 0.025783 phosphatidylcholine backbone + 0.0069293 phosphatidylethanolamine backbone + 0.0068571 triglyceride backbone -> lipid backbone in the cytoplasm. lipid backbone pseudoreaction, no gene assigned.
- oleate [cytoplasm] -> oleate [peroxisome]. octadecenoate (n-C18:1) transport, cytoplasm-peroxisome, encoded by PXA2 and PXA1.
- oleate [peroxisome] -> oleate [cytoplasm]. octadecenoate (n-C18:1) transport, cytoplasm-peroxisome (reversible), encoded by PXA2 and PXA1.
- oleate [cytoplasm] -> oleate [endoplasmic reticulum membrane]. oleate transport, cytoplasm-ER membrane, no gene assigned.
- oleate [endoplasmic reticulum membrane] -> oleate [cytoplasm]. oleate transport, cytoplasm-ER membrane (reversible), no gene assigned.
- oleate [cytoplasm] -> oleate [lipid particle]. octadecenoate (n-C18:1) transport, cytoplasm-lipid particle, no gene assigned.
- oleate [lipid particle] -> oleate [cytoplasm]. octadecenoate (n-C18:1) transport, cytoplasm-lipid particle (reversible), no gene assigned.
- oleate [cytoplasm] -> oleate [mitochondrion]. oleate transport, no gene assigned.
- oleate [mitochondrion] -> oleate [cytoplasm]. oleate transport (reversible), no gene assigned.
- oleate [cytoplasm] -> oleate [extracellular]. octadecenoate (n-C18:1) transport (reversible), no gene assigned.
- oleate [extracellular] -> oleate [cytoplasm]. octadecenoate (n-C18:1) transport, no gene assigned.
- oleate [cytoplasm] -> oleate [cell envelope]. oleate transport, cell envelope-cytoplasm (reversible), no gene assigned.
- oleate [cell envelope] -> oleate [cytoplasm]. oleate transport, cell envelope-cytoplasm, no gene assigned.
- S-sulfanyl-[L-cysteine desulfurase] + [disordered-form [Fe-S] cluster scaffold protein] -> S-sulfanyl-[cysteine desulfurase]-[disordered-form scaffold protein] complex in the mitochondrion. Iron sulfur cluster assembly protein 2, mitochondrial (Iron sulfur cluster scaffold protein 2), encoded by ISU2 or ISU1.
- H2O + alpha-maltotriose -> D-glucose + maltose in the extracellular. Maltodextrin glucosidase (maltotriose) (EC 3.2.1.20), no gene assigned.
- D-fructose + D-glucose -> H2O + turanose in the extracellular. alpha-glucosidase (reversible) (EC 3.2.1.20), no gene assigned.
- H2O + turanose -> D-fructose + D-glucose in the extracellular. alpha-glucosidase (EC 3.2.1.20), no gene assigned.
- H+ [extracellular] + maltose [extracellular] -> H+ [cytoplasm] + maltose [cytoplasm]. maltose transport, encoded by MAL31 or MPH2 or MAL11 or MPH3.
- 2 H+ [extracellular] + diphosphate [extracellular] -> diphosphate [cytoplasm] + 2 H+ [cytoplasm]. Pyrophosphate transport in via proton symport, no gene assigned.
- H+ [extracellular] + AMP [extracellular] -> AMP [cytoplasm] + H+ [cytoplasm]. AMP transport in/out via proton symport, no gene assigned.
- H+ [extracellular] + CMP [extracellular] -> CMP [cytoplasm] + H+ [cytoplasm]. CMP transport in/out via proton symport, no gene assigned.
- H+ + phenylacetic acid -> 4-hydroxyphenyl acetate in the cytoplasm. R06790, no gene assigned.
- 3-methyl-2-oxobutanoate -> 3-hydroxy-3-methyl-2-oxobutanoate in the cytoplasm. Dihydroxy-acid dehydratase, mitochondrial, no gene assigned.
- NADPH + 2-acetyllactic acid -> H+ + NADP(+) + 3-hydroxy-3-methyl-2-oxobutanoate in the cytoplasm. Ketol-acid reductoisomerase, mitochondrial, no gene assigned.
- H2O + stachyose -> D-galactose + raffinose in the cytoplasm. a-galactosidase (stachyose) (EC 3.2.1.22), no gene assigned.
- D-galactose [cytoplasm] -> D-galactose [vacuole]. Probable metabolite transport protein YBR241C, encoded by KLLA0_F06853g.